XMP biosynthesis via de novo pathway in Gossypium raimondii

Class: Purine metabolism. Proteins placed by automatic annotation (unreviewed entries).

Sub-pathway: XMP from IMP
Step 1 of 1: IMP dehydrogenase (EC 1.1.1.205). Genes: B456_013G241200 (A0A0D2VJK0)
  IMP + NAD(+) + H2O = XMP + NADH + H(+) [RHEA:11708]
